Pathway: Sulfoquinovose metabolism - Squalius cephalus (European chub)
KEGG pathway scep00566
Organism: Squalius cephalus (European chub)
Genes are placed on KEGG's reference pathway by orthology. The organism may not use every step.
Only part of this genome's gene assignments is listed here.

## Reactions
  (2R)-3-Sulfolactate <=> 3-Sulfopyruvate. (2R)-3-Sulfolactate + NAD+ <=> 3-Sulfopyruvate + NADH + H+ (R07136, EC 1.1.1.37). Catalysed by malate dehydrogenase: mdh2 (307152016).
